# Paenibacillus sp. JDR-2

Carbohydrate-active enzymes of this genome, by CAZy family (locus or protein name [GenBank protein]).
Taxonomy ID: 324057
Lineage: cellular organisms; Bacteria; Bacillati; Bacillota; Bacilli; Caryophanales; Paenibacillaceae; Paenibacillus; unclassified Paenibacillus
Glycoside Hydrolases (GH) in 252 proteins; GlycosylTransferases (GT) in 69 proteins; Polysaccharide Lyases (PL) in 8 proteins; Carbohydrate Esterases (CE) in 16 proteins; Auxiliary Activitys (AA) in 1 proteins; Carbohydrate-Binding Modules (CBM) in 73 proteins

GH1 (1): Pjdr2_2837 [ACT01488.1]
GH2 (18): Pjdr2_0245 [ACS98925.1]; Pjdr2_1682 [ACT00346.1]; Pjdr2_1779 [ACT00441.1]; Pjdr2_2523 [ACT01178.1]; Pjdr2_3579 [ACT02212.1]; Pjdr2_4080 [ACT02710.1]; Pjdr2_4696 [ACT03310.1]; Pjdr2_5013 [ACT03624.1]; Pjdr2_5065 [ACT03676.1]; Pjdr2_5134 [ACT03745.1]; Pjdr2_5450 [ACT04060.1]; Pjdr2_5615 [ACT04223.1]; Pjdr2_0475 [ACS99155.1]; Pjdr2_1616 [ACT00283.1]; Pjdr2_2995 [ACT01642.1]; Pjdr2_4065 [ACT02695.1]; Pjdr2_4178 [ACT02805.1]; Pjdr2_3084 [ACT01729.1]
GH3 (12): Pjdr2_0317 [ACS98997.1]; Pjdr2_0838 [ACS99517.1]; Pjdr2_0846 [ACS99525.1]; Pjdr2_3158 [ACT01800.1]; Pjdr2_3629 [ACT02261.1]; Pjdr2_0228 [ACS98908.1]; Pjdr2_1175 [ACS99852.1]; Pjdr2_1460 [ACT00135.1]; Pjdr2_1850 [ACT00508.1]; Pjdr2_2000 [ACT00657.1]; Pjdr2_3630 [ACT02262.1]; Pjdr2_5108 [ACT03719.1]
GH3+CBM6 (3): Pjdr2_1931 [ACT00588.1]; Pjdr2_3676 [ACT02307.1]; Pjdr2_5112 [ACT03723.1]
GH4 (3): Pjdr2_0045 [ACS98725.1]; Pjdr2_0850 [ACS99529.1]; Pjdr2_4668 [ACT03282.1]
GH5 (2): Pjdr2_5185 [ACT03796.1]; Pjdr2_6111 [ACT04714.1]
GH5+CBM13 (1): endo-β-1,4-xylanase (Pjdr2_4271) [ACT02895.1]
GH5+CBM23 (1): Pjdr2_0680 [ACS99359.1]
GH5+CBM23+CBM23 (1): Pjdr2_0674 [ACS99353.1]
GH5+CBM92 (1): Pjdr2_4071 [ACT02701.1]
GH5+GH93 (1): Pjdr2_1620 [ACT00287.1]
GH8 (1): Pjdr2_1182 (probable fragment) [ACS99859.1]
GH9 (1): Pjdr2_1509 [ACT00181.1]
GH10 (3): xylanase (XynA2; Pjdr2_1324) [ABV90486.1]; Pjdr2_4260 [ACT02884.1]; Pjdr2_4244 [ACT02870.1]
GH11 (1): β-xylanase (Xyn; Xyn11; Pjdr2_4664) [ACT03278.1]
GH13 (2): Pjdr2_0774 [ACS99453.1]; Pjdr2_5200 [ACT03811.1]
GH15 (1): Pjdr2_2262 [ACT00918.1]
GH16 (1): Pjdr2_0952 [ACS99631.1]
GH18 (6): Pjdr2_1095 [ACS99774.1]; Pjdr2_1490 [ACT00165.1]; Pjdr2_2584 [ACT01238.1]; Pjdr2_5379 [ACT03989.1]; Pjdr2_1796 [ACT00457.1]; Pjdr2_2721 [ACT01374.1]
GH18+CBM5+CBM5 (1): Pjdr2_0517 [ACS99197.1]
GH20 (1): Pjdr2_3628 [ACT02260.1]
GH23 (2): Pjdr2_1527 [ACT00199.1]; Pjdr2_3924 [ACT02554.1]
GH25 (4): Pjdr2_0636 [ACS99315.1]; Pjdr2_1563 [ACT00235.1]; Pjdr2_5161 [ACT03772.1]; Pjdr2_4070 [ACT02700.1]
GH26 (1): Pjdr2_1350 [ACT00026.1]
GH27 (4): Pjdr2_3202 [ACT01843.1]; Pjdr2_3562 [ACT02195.1]; Pjdr2_4264 [ACT02888.1]; Pjdr2_4104 [ACT02733.1]
GH28 (3): Pjdr2_2532 [ACT01186.1]; Pjdr2_2569 [ACT01223.1]; Pjdr2_4136 [ACT02764.1]
GH29 (7): Pjdr2_1487 [ACT00162.1]; Pjdr2_1772 [ACT00434.1]; Pjdr2_4292 [ACT02916.1]; Pjdr2_5235 [ACT03846.1]; Pjdr2_6154 [ACT04757.1]; Pjdr2_1486 [ACT00161.1]; Pjdr2_4944 (possible fragment) [ACT03555.1]
GH30 (4): Pjdr2_0476 [ACS99156.1]; Pjdr2_0477 [ACS99157.1]; Pjdr2_4120 [ACT02749.1]; Pjdr2_4158 [ACT02785.1]
GH30+CBM6+CBM61+CBM61 (1): Pjdr2_3554 [ACT02187.1]
GH31 (4): Pjdr2_1673 [ACT00337.1]; Pjdr2_1930 [ACT00587.1]; Pjdr2_1744 [ACT00406.1]; Pjdr2_5276 [ACT03887.1]
GH32 (4): Pjdr2_1831 [ACT00492.1]; Pjdr2_5216 [ACT03827.1]; Pjdr2_6160 [ACT04763.1]; Pjdr2_1338 [ACT00014.1]
GH35 (5): Pjdr2_1165 [ACS99842.1]; Pjdr2_4119 [ACT02748.1]; Pjdr2_5122 [ACT03733.1]; Pjdr2_5236 [ACT03847.1]; Pjdr2_5508 [ACT04117.1]
GH36 (6): Pjdr2_0194 [ACS98874.1]; Pjdr2_5058 [ACT03669.1]; Pjdr2_5454 [ACT04064.1]; Pjdr2_0390 [ACS99070.1]; α-galactosidase (Pjdr2_1299) [ACS99975.1]; Pjdr2_2568 [ACT01222.1]
GH38 (6): Pjdr2_1155 [ACS99832.1]; Pjdr2_2567 [ACT01221.1]; Pjdr2_4199 [ACT02826.1]; Pjdr2_4200 [ACT02827.1]; Pjdr2_4649 [ACT03263.1]; Pjdr2_5576 [ACT04184.1]
GH39 (1): Pjdr2_5110 [ACT03721.1]
GH39+CBM13 (1): Pjdr2_2552 [ACT01206.1]
GH42 (4): Pjdr2_1514 [ACT00186.1]; Pjdr2_0896 [ACS99575.1]; Pjdr2_1747 [ACT00409.1]; Pjdr2_5090 [ACT03701.1]
GH43 (15): Pjdr2_1151 [ACS99828.1]; Pjdr2_1775 [ACT00437.1]; Pjdr2_1907 [ACT00564.1]; Pjdr2_2978 [ACT01625.1]; Pjdr2_4105 [ACT02734.1]; Pjdr2_4130 [ACT02758.1]; Pjdr2_4143 [ACT02770.1]; Pjdr2_4201 [ACT02828.1]; Pjdr2_5014 [ACT03625.1]; Pjdr2_5115 [ACT03726.1]; β-D-galactofuranosidase (Pjdr2_0435) [ACS99115.1]; Pjdr2_0686 [ACS99365.1]; Pjdr2_1124 [ACS99802.1]; Pjdr2_1724 [ACT00387.1]; Pjdr2_4093 [ACT02722.1]
GH43+CBM32 (1): Pjdr2_5243 [ACT03854.1]
GH43+CBM35 (1): Pjdr2_4061 [ACT02691.1]
GH43+CBM6 (2): Pjdr2_4068 [ACT02698.1]; Pjdr2_4267 [ACT02891.1]
GH43+CBM6+CBM6+CBM6+CBM6 (1): Pjdr2_2840 [ACT01491.1]
GH43+CBM61 (1): Pjdr2_0904 [ACS99583.1]
GH43+CBM91 (5): Pjdr2_1325 (XynB) [ABV90487.1]; Pjdr2_0750 [ACS99429.1]; Pjdr2_3670 [ACT02301.1]; Pjdr2_4261 [ACT02885.1]; Pjdr2_0890 [ACS99569.1]
GH51 (7): α-L-arabinofuranosidase (AbfA; Pjdr2_3019) [ACT01665.1]; α-L-arabinofuroranosidase (AbfB; Pjdr2_3599) [ACT02231.1]; Pjdr2_4727 [ACT03341.1]; Pjdr2_5206 [ACT03817.1]; Pjdr2_3097 [ACT01742.1]; Pjdr2_3612 [ACT02244.1]; Pjdr2_5616 [ACT04224.1]
GH52 (1): Pjdr2_2542 [ACT01196.1]
GH53+CBM61+CBM61 (1): Pjdr2_4730 [ACT03344.1]
GH55+CBM32 (1): Pjdr2_1961 [ACT00618.1]
GH59 (1): Pjdr2_4665 [ACT03279.1]
GH63 (3): Pjdr2_1676 [ACT00340.1]; Pjdr2_2533 [ACT01187.1]; Pjdr2_2565 [ACT01219.1]
GH66 (1): Pjdr2_5040 [ACT03651.1]
GH67 (1): xylan α-glucuronidase (AguA; Agu67; Pjdr2_1323) [ABV90485.1]
GH73 (2): Pjdr2_2748 [ACT01401.1]; Pjdr2_3505 [ACT02138.1]
GH74 (2): Pjdr2_2545 [ACT01199.1]; Pjdr2_2544 [ACT01198.1]
GH76 (3): Pjdr2_5030 [ACT03641.1]; Pjdr2_5031 [ACT03642.1]; Pjdr2_5032 [ACT03643.1]
GH76+CBM6+CBM6+CBM6 (1): Pjdr2_0220 [ACS98900.1]
GH78 (6): Pjdr2_0297 [ACS98977.1]; Pjdr2_3673 [ACT02304.1]; Pjdr2_5024 [ACT03635.1]; Pjdr2_5097 [ACT03708.1]; Pjdr2_5256 [ACT03867.1]; Pjdr2_2986 [ACT01633.1]
GH88 (7): Pjdr2_0649 [ACS99328.1]; Pjdr2_1985 [ACT00642.1]; Pjdr2_2071 [ACT00728.1]; Pjdr2_2582 [ACT01236.1]; Pjdr2_4037 [ACT02667.1]; Pjdr2_4134 [ACT02762.1]; Pjdr2_5242 [ACT03853.1]
GH93 (1): Pjdr2_1614 [ACT00281.1]
GH93+CBM66+CBM66 (1): Pjdr2_1621 [ACT00288.1]
GH94 (1): Pjdr2_0566 [ACS99245.1]
GH95 (5): Pjdr2_1292 [ACS99968.1]; Pjdr2_1937 [ACT00594.1]; Pjdr2_3570 [ACT02203.1]; Pjdr2_4274 [ACT02898.1]; Pjdr2_3652 [ACT02284.1]
GH105 (4): Pjdr2_3961 [ACT02591.1]; Pjdr2_4185 [ACT02812.1]; Pjdr2_1733 [ACT00396.1]; Pjdr2_1752 [ACT00414.1]
GH106 (1): α-L-rhamnosidase (Pjdr2_3683) [ACT02314.1]
GH110 (2): Pjdr2_0747 / Pjdr2DRAFT_2061 [ACS99426.1]; Pjdr2_2994 / Pjdr2DRAFT_5476 [EDS49745.1]
GH113 (1): Pjdr2_3702 / Pjdr2DRAFT_4355 [EDS50921.1]
GH115 (3): 4-O-methylglucuronoxylan α-glucuronidase (Pjdr2_5977; Pjdr2DRAFT_2962) [ACT04581.1]; Pjdr2_1125 / Pjdr2DRAFT_3752 [EDS51434.1]; Pjdr2_5528 [ACT04137.1]
GH120+CBM32+CBM32+GH95+CBM32+CBM32 (1): Pjdr2_5076 [ACT03687.1]
GH125 (2): Pjdr2_5578 [ACT04186.1]; Pjdr2_5036 [ACT03647.1]
GH126 (1): Pjdr2_0575 [ACS99254.1]
GH127 (4): Pjdr2_2459 [ACT01114.1]; Pjdr2_3643 [ACT02275.1]; Pjdr2_1449 [ACT00124.1]; Pjdr2_3583 [ACT02215.1]
GH130 (3): Pjdr2_2155 [ACT00812.1]; Pjdr2_5412 [ACT04022.1]; Pjdr2_5077 [ACT03688.1]
GH136 (2): Pjdr2_5534 [ACT04143.1]; Pjdr2_1166 [ACS99843.1]
GH136+CBM32 (1): Pjdr2_1769 [ACT00431.1]
GH140 (1): Pjdr2_3663 [ACT02295.1]
GH141 (2): Pjdr2_4284 [ACT02908.1]; Pjdr2_0928 [ACS99607.1]
GH146 (3): Pjdr2_4282 [ACT02906.1]; Pjdr2_1987 [ACT00644.1]; Pjdr2_4277 [ACT02901.1]
GH151 (1): Pjdr2_4174 [ACT02801.1]
GH154 (2): Pjdr2_2583 [ACT01237.1]; Pjdr2_4036 [ACT02666.1]
GH159 (2): Pjdr2_3606 [ACT02238.1]; Pjdr2_3018 [ACT01664.1]
GH172 (2): Pjdr2_5939 [ACT04543.1]; Pjdr2_5449 [ACT04059.1]
GH179 (1): Pjdr2_4722 [ACT03336.1]
GT2 (25): Pjdr2_0086 [ACS98766.1]; Pjdr2_0247 [ACS98927.1]; Pjdr2_0578 [ACS99257.1]; Pjdr2_1226 [ACS99902.1]; Pjdr2_1287 [ACS99963.1]; Pjdr2_1431 [ACT00106.1]; Pjdr2_1909 [ACT00566.1]; Pjdr2_3174 [ACT01816.1]; Pjdr2_3517 [ACT02150.1]; Pjdr2_5488 [ACT04098.1]; Pjdr2_5758 [ACT04364.1]; Pjdr2_5846 [ACT04451.1]; Pjdr2_5871 [ACT04475.1]; Pjdr2_6103 [ACT04706.1]; Pjdr2_0100 [ACS98780.1]; Pjdr2_0408 [ACS99088.1]; Pjdr2_0516 [ACS99196.1]; Pjdr2_1433 [ACT00108.1]; Pjdr2_3516 [ACT02149.1]; Pjdr2_3841 [ACT02471.1]; Pjdr2_5445 [ACT04055.1]; Pjdr2_5874 [ACT04478.1]; Pjdr2_5875 [ACT04479.1]; Pjdr2_5876 [ACT04480.1]; Pjdr2_5930 (fragment) [ACT04534.1]
GT4 (26): Pjdr2_0356 [ACS99036.1]; Pjdr2_0359 [ACS99039.1]; Pjdr2_0361 [ACS99041.1]; Pjdr2_0405 [ACS99085.1]; Pjdr2_1228 [ACS99904.1]; Pjdr2_1230 [ACS99906.1]; Pjdr2_1232 [ACS99908.1]; Pjdr2_1286 [ACS99962.1]; Pjdr2_1429 [ACT00104.1]; Pjdr2_2442 [ACT01097.1]; Pjdr2_4004 [ACT02634.1]; Pjdr2_4165 [ACT02792.1]; Pjdr2_4166 [ACT02793.1]; Pjdr2_4169 [ACT02796.1]; Pjdr2_5446 [ACT04056.1]; Pjdr2_5755 [ACT04361.1]; Pjdr2_6096 [ACT04699.1]; Pjdr2_0407 [ACS99087.1]; Pjdr2_0704 [ACS99383.1]; Pjdr2_1231 [ACS99907.1]; Pjdr2_3175 [ACT01817.1]; Pjdr2_3511 [ACT02144.1]; Pjdr2_3520 [ACT02153.1]; Pjdr2_3521 [ACT02154.1]; Pjdr2_5757 [ACT04363.1]; Pjdr2_5872 [ACT04476.1]
GT5 (2): Pjdr2_1044 [ACS99723.1]; Pjdr2_2261 [ACT00917.1]
GT26 (1): Pjdr2_5784 [ACT04390.1]
GT28 (3): Pjdr2_5366 [ACT03976.1]; Pjdr2_0466 [ACS99146.1]; Pjdr2_5001 [ACT03612.1]
GT35 (1): Pjdr2_1149 (fragment) [ACS99826.1]
GT39 (1): Pjdr2_0085 [ACS98765.1]
GT51 (4): Pjdr2_0130 [ACS98810.1]; Pjdr2_2954 [ACT01601.1]; Pjdr2_2611 [ACT01265.1]; Pjdr2_3795 [ACT02425.1]
GT84+GH189+GH94 (1): Pjdr2_3284 [ACT01921.1]
GT108 (2): Pjdr2_4197 [ACT02824.1]; Pjdr2_5413 [ACT04023.1]
GT119 (3): Pjdr2_3890 [ACT02520.1]; Pjdr2_3782 [ACT02412.1]; Pjdr2_4417 [ACT03038.1]
PL8+CBM96 (1): Pjdr2_3195 [ACT01837.1]
PL11 (2): Pjdr2_2482 [ACT01137.1]; Pjdr2_2033 [ACT00690.1]
PL26 (1): Pjdr2_4098 [ACT02727.1]
PL33 (1): Pjdr2_4038 [ACT02668.1]
PLnc (1): Pjdr2_4095 (fragment) [ACT02724.1]
CE4 (9): Pjdr2_0831 [ACS99510.1]; Pjdr2_2506 [ACT01161.1]; Pjdr2_3400 [ACT02035.1]; Pjdr2_4336 [ACT02958.1]; Pjdr2_5382 [ACT03992.1]; Pjdr2_5641 [ACT04249.1]; Pjdr2_0329 [ACS99009.1]; Pjdr2_0835 [ACS99514.1]; Pjdr2_4888 [ACT03500.1]
CE7 (2): Pjdr2_2156 [ACT00813.1]; Pjdr2_2962 [ACT01609.1]
CE9 (1): Pjdr2_4466 [ACT03087.1]
CE12 (1): Pjdr2_4094 [ACT02723.1]
CE12+PL11 (1): Pjdr2_5542 [ACT04151.1]
CE14 (1): Pjdr2_2441 [ACT01096.1]
CE15 (1): Pjdr2_6007 [ACT04611.1]
AA10+CBM5+CBM5 (1): Pjdr2_6116 [ACT04719.1]
CBM16 (1): Pjdr2_2543 [ACT01197.1]
CBM22+CBM22+CBM22+GH10+CBM9 (1): methylglucuronoxylan xylanase A / xylanase A1 (XynA1; PbXynA1; Xyn10A1; XynA; Pjdr2_0221) [CAI79477.1]
CBM22+GH10+CBM9+CBM9 (1): Pjdr2_4255 [ACT02879.1]
CBM32 (4): Pjdr2_4190 [ACT02817.1]; Pjdr2_4191 [ACT02818.1]; Pjdr2_4088 [ACT02718.1]; Pjdr2_4678 [ACT03292.1]
CBM32+CBM32 (1): Pjdr2_2570 [ACT01224.1]
CBM32+CBM32+GH81+CBM32+CBM32 (1): Pjdr2_5486 [ACT04096.1]
CBM32+CBM35+CBM32+GH87 (2): Pjdr2_0617 [ACS99296.1]; Pjdr2_3616 [ACT02248.1]
CBM32+GH92+CBM6+CBM6+CBM6+CBM6 (1): Pjdr2_4676 [ACT03290.1]
CBM34+GH13 (2): Pjdr2_0783 [ACS99462.1]; Pjdr2_1045 [ACS99724.1]
CBM35 (1): Pjdr2_5278 [ACT03889.1]
CBM35+CBM32+CBM35+GH87 (1): Pjdr2_3944 [ACT02574.1]
CBM35+CBM35 (1): Pjdr2_3116 [ACT01760.1]
CBM35+CBM35+GH36 (1): α-galactosidase (Pjdr2_1293) [ACS99969.1]
CBM35+CBMnc+GH87 (2): Pjdr2_0964 [ACS99643.1]; Pjdr2_4054 [ACT02684.1]
CBM48+GH13 (2): Pjdr2_2258 [ACT00914.1]; Pjdr2_1043 [ACS99722.1]
CBM50 (3): Pjdr2_0438 [ACS99118.1]; Pjdr2_4889 [ACT03501.1]; Pjdr2_5940 [ACT04544.1]
CBM50+CBM50+GH18 (1): Pjdr2_0859 [ACS99538.1]
CBM54+GH16+CBM4+CBM4+CBM4+CBM4+GH16 (1): Pjdr2_0824 [ACS99503.1]
CBM54+GH16+CBM4+CBM4+CBM6+CBM4+CBM4 (1): Pjdr2_0951 [ACS99630.1]
CBM66+GH136+CBMnc (1): Pjdr2_1167 [ACS99844.1]
CBM67+GH78 (1): Pjdr2_1481 [ACT00156.1]
CBMnc+CBMnc+PLnc (1): Pjdr2_1997 [ACT00654.1]